Organism: Eragrostis curvula
Source: MapMan bin assignment (PLAZA 5.0)

P1 family (12):
EJB05_52501, EJB05_24534, EJB05_42034, EJB05_03283, EJB05_38443, EJB05_52487, EJB05_24504, EJB05_24695, EJB05_41102, EJB05_48610, EJB05_07837, EJB05_41864

P2 family (23):
EJB05_00712, EJB05_00713, EJB05_02188, EJB05_04724, EJB05_05664, EJB05_07096, EJB05_07652, EJB05_16550, EJB05_18667, EJB05_22737, EJB05_24568, EJB05_29654, EJB05_33614, EJB05_34267, EJB05_34284, EJB05_36200, EJB05_39395, EJB05_43611, EJB05_44941, EJB05_48191, EJB05_48192, EJB05_48217, EJB05_56924

P3 family (10):
EJB05_00033, EJB05_39974, EJB05_07791, EJB05_41725, EJB05_45951, EJB05_14774, EJB05_08353, EJB05_08151, EJB05_19404, EJB05_05136

P4 family (22):
EJB05_50251 EJB05_44868 EJB05_17565 EJB05_22684 EJB05_37233 EJB05_32392 EJB05_08231 EJB05_22691 EJB05_24545 EJB05_06809 EJB05_40776 EJB05_34561 EJB05_41299 EJB05_36688 EJB05_04160 EJB05_51283 EJB05_17544 EJB05_06812 EJB05_49587 EJB05_04175 EJB05_44862 EJB05_41861

P5 family (1):
EJB05_35457

MapMan bin: Solute transport > primary active transport > P-type ATPase superfamily
Identifier: 24.1.2
Parent bin: Solute transport > primary active transport
Child terms with annotated genes: Solute transport > primary active transport > P-type ATPase superfamily > P1 family (12); Solute transport > primary active transport > P-type ATPase superfamily > P2 family (23); Solute transport > primary active transport > P-type ATPase superfamily > P3 family (10); Solute transport > primary active transport > P-type ATPase superfamily > P4 family (22); Solute transport > primary active transport > P-type ATPase superfamily > P5 family (1)
